N-acetylmuramate degradation in Nocardia mexicana

Class: Amino-sugar metabolism. Proteins placed by automatic annotation (unreviewed entries).

Member: N-acetylmuramic acid 6-phosphate etherase (EC 4.2.1.126). Genes: murQ (DFR68_107507, A0A370H1E5)
  N-acetyl-D-muramate 6-phosphate + H2O = N-acetyl-D-glucosamine 6-phosphate + (R)-lactate [RHEA:26410]
